Organism: Spirodela polyrhiza
Source: MapMan bin assignment (PLAZA 5.0)

N-linked (46):
Spipo0G0112400, Spipo0G0116800, Spipo11G0015700, Spipo11G0039300, Spipo11G0063800, Spipo12G0040600, Spipo13G0010700, Spipo13G0016200, Spipo14G0016900, Spipo15G0020400, Spipo16G0025900, Spipo16G0030700, Spipo17G0031200, Spipo17G0033400, Spipo17G0040900, Spipo18G0023300, Spipo19G0009100, Spipo1G0002000, Spipo1G0027500, Spipo1G0125900, Spipo20G0000200, Spipo20G0037700, Spipo23G0026200, Spipo23G0033100, Spipo25G0008100,
Spipo28G0003600, Spipo29G0024400, Spipo29G0029800, Spipo2G0065000, Spipo2G0102200, Spipo3G0011600, Spipo3G0014400, Spipo3G0037100, Spipo3G0096500, Spipo3G0111100, Spipo4G0026100, Spipo5G0032900, Spipo5G0051600, Spipo5G0057600, Spipo5G0066400, Spipo7G0006700, Spipo7G0014500, Spipo7G0046200, Spipo9G0015200, Spipo9G0021000, Spipo9G0054000

O-linked (11):
Spipo0G0013300, Spipo0G0123000, Spipo12G0041800, Spipo13G0004100, Spipo13G0023300, Spipo13G0044600, Spipo13G0053100, Spipo14G0020300, Spipo2G0061200, Spipo31G0006500, Spipo7G0058700

C-linked (2):
Spipo10G0035500, Spipo10G0035600

MapMan bin: Protein modification > glycosylation
Identifier: 18.1
Parent bin: Protein modification
Child terms with annotated genes: Protein modification > glycosylation > N-linked glycosylation (46); Protein modification > glycosylation > O-linked glycosylation (11); Protein modification > glycosylation > C-linked glycosylation (2)
